Pathway: Purine metabolism - Malassezia sympodialis
KEGG pathway msym00230
Organism: Malassezia sympodialis (Eukaryotes > Fungi > Basidiomycetes > Malasseziomycetes)
The steps and any description are KEGG's general ones. This genome's genes are matched to them by orthology.
Class: Metabolism > Nucleotide metabolism

De novo purine biosynthesis, PRPP + glutamine => IMP (module M00048, complete in this genome):
1. 5-Phospho-alpha-D-ribose 1-diphosphate + L-Glutamine => 5-Phosphoribosylamine. 5-Phosphoribosylamine + Diphosphate + L-Glutamate <=> L-Glutamine + 5-Phospho-alpha-D-ribose 1-diphosphate + H2O (R01072, EC 2.4.2.14). Catalysed by amidophosphoribosyltransferase: MSY001_1788.
2. 5-Phosphoribosylamine => 5'-Phosphoribosylglycinamide. ATP + 5-Phosphoribosylamine + Glycine <=> ADP + Orthophosphate + 5'-Phosphoribosylglycinamide (R04144, EC 6.3.4.13). Catalysed by phosphoribosylamine--glycine ligase / phosphoribosylformylglycinamidine cyclo-ligase: MSY001_0893.
3. 5'-Phosphoribosylglycinamide => 5'-Phosphoribosyl-N-formylglycinamide. 10-Formyltetrahydrofolate + 5'-Phosphoribosylglycinamide <=> Tetrahydrofolate + 5'-Phosphoribosyl-N-formylglycinamide (R04325, EC 2.1.2.2). Catalysed by phosphoribosylglycinamide formyltransferase: MSY001_0724.
4. 5'-Phosphoribosyl-N-formylglycinamide => 2-(Formamido)-N1-(5'-phosphoribosyl)acetamidine. ATP + 5'-Phosphoribosyl-N-formylglycinamide + L-Glutamine + H2O <=> ADP + Orthophosphate + 2-(Formamido)-N1-(5'-phosphoribosyl)acetamidine + L-Glutamate (R04463, EC 6.3.5.3). Catalysed by phosphoribosylformylglycinamidine synthase: MSY001_2543.
5. 2-(Formamido)-N1-(5'-phosphoribosyl)acetamidine => Aminoimidazole ribotide. ATP + 2-(Formamido)-N1-(5'-phosphoribosyl)acetamidine <=> ADP + Orthophosphate + Aminoimidazole ribotide (R04208, EC 6.3.3.1). Catalysed by phosphoribosylamine--glycine ligase / phosphoribosylformylglycinamidine cyclo-ligase: MSY001_0893.
6. Aminoimidazole ribotide => 5-Carboxyamino-1-(5-phospho-D-ribosyl)imidazole. Reaction R07404. No gene is listed for this step.
7. 5-Carboxyamino-1-(5-phospho-D-ribosyl)imidazole <=> 1-(5-Phospho-D-ribosyl)-5-amino-4-imidazolecarboxylate. Reaction R07405. No gene is listed for this step.
* Alternative to steps 6-7: Aminoimidazole ribotide <=> 1-(5-Phospho-D-ribosyl)-5-amino-4-imidazolecarboxylate. 1-(5-Phospho-D-ribosyl)-5-amino-4-imidazolecarboxylate <=> Aminoimidazole ribotide + CO2 (R04209, EC 4.1.1.21). Catalysed by phosphoribosylaminoimidazole carboxylase: MSY001_0173.
8. 1-(5-Phospho-D-ribosyl)-5-amino-4-imidazolecarboxylate <=> 1-(5'-Phosphoribosyl)-5-amino-4-(N-succinocarboxamide)-imidazole. ATP + 1-(5-Phospho-D-ribosyl)-5-amino-4-imidazolecarboxylate + L-Aspartate <=> ADP + Orthophosphate + 1-(5'-Phosphoribosyl)-5-amino-4-(N-succinocarboxamide)-imidazole (R04591, EC 6.3.2.6). Catalysed by phosphoribosylaminoimidazole-succinocarboxamide synthase: MSY001_1055.
9. 1-(5'-Phosphoribosyl)-5-amino-4-(N-succinocarboxamide)-imidazole <=> 1-(5'-Phosphoribosyl)-5-amino-4-imidazolecarboxamide. 1-(5'-Phosphoribosyl)-5-amino-4-(N-succinocarboxamide)-imidazole <=> Fumarate + 1-(5'-Phosphoribosyl)-5-amino-4-imidazolecarboxamide (R04559, EC 4.3.2.2). Catalysed by adenylosuccinate lyase: MSY001_2065.
10. 1-(5'-Phosphoribosyl)-5-amino-4-imidazolecarboxamide => 1-(5'-Phosphoribosyl)-5-formamido-4-imidazolecarboxamide. 10-Formyltetrahydrofolate + 1-(5'-Phosphoribosyl)-5-amino-4-imidazolecarboxamide <=> Tetrahydrofolate + 1-(5'-Phosphoribosyl)-5-formamido-4-imidazolecarboxamide (R04560, EC 2.1.2.3). Catalysed by phosphoribosylaminoimidazolecarboxamide formyltransferase / IMP cyclohydrolase: MSY001_1680.
11. 1-(5'-Phosphoribosyl)-5-formamido-4-imidazolecarboxamide <=> IMP. IMP + H2O <=> 1-(5'-Phosphoribosyl)-5-formamido-4-imidazolecarboxamide (R01127, EC 3.5.4.10). Catalysed by phosphoribosylaminoimidazolecarboxamide formyltransferase / IMP cyclohydrolase: MSY001_1680.

Guanine ribonucleotide biosynthesis, IMP => GDP,GTP (module M00050, complete in this genome):
1. IMP => Xanthosine 5'-phosphate. IMP + NAD+ + H2O <=> Xanthosine 5'-phosphate + NADH + H+ (R01130, EC 1.1.1.205). Catalysed by IMP dehydrogenase: MSY001_2027.
2. Xanthosine 5'-phosphate => GMP. ATP + Xanthosine 5'-phosphate + Ammonia <=> AMP + Diphosphate + GMP (R01230, EC 6.3.5.2). Catalysed by GMP synthase (glutamine-hydrolysing): MSY001_1505. Alternatively: ATP + Xanthosine 5'-phosphate + L-Glutamine + H2O <=> AMP + Diphosphate + GMP + L-Glutamate (R01231, EC 6.3.5.2). Catalysed by GMP synthase (glutamine-hydrolysing): MSY001_1505.
3. GMP <=> GDP. ATP + GMP <=> ADP + GDP (R00332, EC 2.7.4.8). Catalysed by guanylate kinase: MSY001_0339.
4. GDP <=> GTP. ATP + GDP <=> ADP + GTP (R00330, EC 2.7.4.6). Catalysed by nucleoside-diphosphate kinase: MSY001_0473, MSY001_2089.

Adenine ribonucleotide biosynthesis, IMP => ADP,ATP (module M00049, complete in this genome):
1. IMP => N6-(1,2-Dicarboxyethyl)-AMP. GTP + IMP + L-Aspartate <=> GDP + Orthophosphate + N6-(1,2-Dicarboxyethyl)-AMP (R01135, EC 6.3.4.4). Catalysed by adenylosuccinate synthase: MSY001_1101.
2. N6-(1,2-Dicarboxyethyl)-AMP => AMP. N6-(1,2-Dicarboxyethyl)-AMP <=> Fumarate + AMP (R01083, EC 4.3.2.2). Catalysed by adenylosuccinate lyase: MSY001_2065.
3. AMP <=> ADP. ATP + AMP <=> 2 ADP (R00127, EC 2.7.4.3). Catalysed by adenylate kinase: MSY001_2754; adenylate kinase: MSY001_0864.
4. ADP <=> ATP. ATP + NDP <=> ADP + Nucleoside triphosphate (R00331, EC 2.7.4.6). Catalysed by nucleoside-diphosphate kinase: MSY001_0473, MSY001_2089.

Deoxyribonucleotide biosynthesis, ADP/GDP/CDP/UDP => dATP/dGTP/dCTP/dUTP (module M00053, complete in this genome):
1. ADP => dADP. dADP + Thioredoxin disulfide + H2O <=> Thioredoxin + ADP (R02017, EC 1.17.4.1). Catalysed by ribonucleoside-diphosphate reductase subunit M1: MSY001_3388; ribonucleoside-diphosphate reductase subunit M2: MSY001_3395.
2. dADP <=> dATP. ATP + dADP <=> ADP + dATP (R01137, EC 2.7.4.6). Catalysed by nucleoside-diphosphate kinase: MSY001_0473, MSY001_2089.
3. New starting compound: GDP => dGDP. dGDP + Thioredoxin disulfide + H2O <=> GDP + Thioredoxin (R02019, EC 1.17.4.1). Catalysed by ribonucleoside-diphosphate reductase subunit M1: MSY001_3388; ribonucleoside-diphosphate reductase subunit M2: MSY001_3395.
4. dGDP <=> dGTP. ATP + dGDP <=> ADP + dGTP (R01857, EC 2.7.4.6). Catalysed by nucleoside-diphosphate kinase: MSY001_0473, MSY001_2089.
5. New starting compound: CDP => dCDP. dCDP + Thioredoxin disulfide + H2O <=> Thioredoxin + CDP (R02024, EC 1.17.4.1). Catalysed by ribonucleoside-diphosphate reductase subunit M1: MSY001_3388; ribonucleoside-diphosphate reductase subunit M2: MSY001_3395.
6. dCDP => dCTP. ATP + dCDP <=> ADP + dCTP (R02326, EC 2.7.4.6). Catalysed by nucleoside-diphosphate kinase: MSY001_0473, MSY001_2089.
7. New starting compound: UDP => dUDP. dUDP + Thioredoxin disulfide + H2O <=> Thioredoxin + UDP (R02018, EC 1.17.4.1). Catalysed by ribonucleoside-diphosphate reductase subunit M1: MSY001_3388; ribonucleoside-diphosphate reductase subunit M2: MSY001_3395.
8. dUDP => dUTP. ATP + dUDP <=> ADP + dUTP (R02331, EC 2.7.4.6). Catalysed by nucleoside-diphosphate kinase: MSY001_0473, MSY001_2089.

Further reactions:
* AMP => IMP. AMP + H2O <=> IMP + Ammonia (R00181, EC 3.5.4.6). Catalysed by AMP deaminase: MSY001_2923.
* Allantoate <=> Urea. Allantoate + H2O <=> (S)-Ureidoglycolate + Urea (R02422, EC 3.5.3.4). Catalysed by allantoicase: MSY001_2910.
* D-Ribose 5-phosphate => 5-Phospho-alpha-D-ribose 1-diphosphate. ATP + D-Ribose 5-phosphate <=> AMP + 5-Phospho-alpha-D-ribose 1-diphosphate (R01049, EC 2.7.6.1). Catalysed by ribose-phosphate pyrophosphokinase: MSY001_0421, MSY001_2320.
* 1-(5'-Phosphoribosyl)-5-amino-4-imidazolecarboxamide <=> 5-Amino-4-imidazolecarboxyamide. 1-(5'-Phosphoribosyl)-5-amino-4-imidazolecarboxamide + Diphosphate <=> 5-Amino-4-imidazolecarboxyamide + 5-Phospho-alpha-D-ribose 1-diphosphate (R04378, EC 2.4.2.7). Catalysed by adenine phosphoribosyltransferase: MSY001_0886.
* dAMP <=> dADP. ATP + dAMP <=> ADP + dADP (R01547, EC 2.7.4.3). Catalysed by adenylate kinase: MSY001_2754; adenylate kinase: MSY001_0864.
* AMP <=> Adenine. AMP + Diphosphate <=> Adenine + 5-Phospho-alpha-D-ribose 1-diphosphate (R00190, EC 2.4.2.7). Catalysed by adenine phosphoribosyltransferase: MSY001_0886.
* Adenosine <=> AMP. ATP + Adenosine <=> ADP + AMP (R00185, EC 2.7.1.20). Catalysed by adenosine kinase: MSY001_2093.
* Urea => HCO3- + Ammonia. Urea + 2 H2O <=> HCO3- + 2 Ammonia (R13420, EC 3.5.1.5). Catalysed by urease: MSY001_3168.
* ADP => AMP. ADP + H2O <=> AMP + Orthophosphate (R00122, EC 3.6.1.5). Catalysed by Golgi apyrase: MSY001_0177.
* ATP => ADP. ATP + H2O <=> ADP + Orthophosphate (R00086, EC 3.6.1.5). Catalysed by Golgi apyrase: MSY001_0177.
* ATP => 3',5'-Cyclic AMP. ATP <=> 3',5'-Cyclic AMP + Diphosphate (R00089, EC 4.6.1.1). Catalysed by adenylate cyclase: MSY001_2508.
* GDP => GMP. GDP + H2O <=> GMP + Orthophosphate (R00328, EC 3.6.1.5). Catalysed by Golgi apyrase: MSY001_0177.
* dGTP => dGMP. dGTP + H2O <=> dGMP + Diphosphate (R01855, EC 3.6.1.-). Catalysed by XTP/dITP diphosphohydrolase: MSY001_1600.
* dGMP <=> dGDP. ATP + dGMP <=> ADP + dGDP (R02090, EC 2.7.4.8). Catalysed by guanylate kinase: MSY001_0339.
* N6-Succino-2-amino-2'-deoxyadenylate => dZMP. N6-Succino-2-amino-2'-deoxyadenylate <=> dZMP + Fumarate (R12851, EC 4.3.2.2). Catalysed by adenylosuccinate lyase: MSY001_2065.
* dZMP => dZDP. dZMP + ATP <=> dZDP + ADP (R12852, EC 2.7.4.8). Catalysed by guanylate kinase: MSY001_0339.
* dZDP => dZTP. dZDP + ATP <=> dZTP + ADP (R12853, EC 2.7.4.6). Catalysed by nucleoside-diphosphate kinase: MSY001_0473, MSY001_2089.
* GTP => GDP. GTP + H2O <=> GDP + Orthophosphate (R00335, EC 3.6.1.5). Catalysed by Golgi apyrase: MSY001_0177.
* Guanosine 3'-diphosphate 5'-triphosphate <=> Guanosine 3',5'-bis(diphosphate). Guanosine 3'-diphosphate 5'-triphosphate + H2O <=> Guanosine 3',5'-bis(diphosphate) + Orthophosphate (R03409, EC 3.6.1.11). Catalysed by exopolyphosphatase: MSY001_1757, MSY001_3171.
* GTP => 3',5'-Cyclic GMP. GTP <=> 3',5'-Cyclic GMP + Diphosphate (R00434, EC 4.6.1.1). Catalysed by adenylate cyclase: MSY001_2508.
* ITP => IDP. ITP + H2O <=> IDP + Orthophosphate (R00719, EC 3.6.1.5). Catalysed by Golgi apyrase: MSY001_0177.
* IDP <=> ITP. ATP + IDP <=> ADP + ITP (R00722, EC 2.7.4.6). Catalysed by nucleoside-diphosphate kinase: MSY001_0473, MSY001_2089.
* ITP => IMP. ITP + H2O <=> IMP + Diphosphate (R00720, EC 3.6.1.66). Catalysed by XTP/dITP diphosphohydrolase: MSY001_1600.
* IDP => IMP. IDP + H2O <=> IMP + Orthophosphate (R00961, EC 3.6.1.5). Catalysed by Golgi apyrase: MSY001_0177.
* ADP-ribose => D-Ribose 5-phosphate. ADP-ribose + H2O <=> AMP + D-Ribose 5-phosphate (R01054, EC 3.6.1.13, 3.6.1.-). Catalysed by ADP-ribose diphosphatase: MSY001_1753.
* alpha-D-Ribose 1-phosphate <=> D-Ribose 5-phosphate (R01057, EC 5.4.2.2). Catalysed by phosphoglucomutase: MSY001_0713.
* XTP => Xanthosine 5'-phosphate. XTP + H2O <=> Xanthosine 5'-phosphate + Diphosphate (R02720, EC 3.6.1.66). Catalysed by XTP/dITP diphosphohydrolase: MSY001_1600.
* dIDP <=> dITP. ATP + dIDP <=> ADP + dITP (R03530, EC 2.7.4.6). Catalysed by nucleoside-diphosphate kinase: MSY001_0473, MSY001_2089.
* dITP => 2'-Deoxyinosine 5'-phosphate. dITP + H2O <=> 2'-Deoxyinosine 5'-phosphate + Diphosphate (R03531, EC 3.6.1.66). Catalysed by XTP/dITP diphosphohydrolase: MSY001_1600.
* Sulfate => Adenylyl sulfate. ATP + Sulfate <=> Diphosphate + Adenylyl sulfate (R00529, EC 2.7.7.4). Catalysed by sulfate adenylyltransferase: MSY001_2510.
* Adenylyl sulfate => 3'-Phosphoadenylyl sulfate. ATP + Adenylyl sulfate <=> ADP + 3'-Phosphoadenylyl sulfate (R00509, EC 2.7.1.25). Catalysed by adenylylsulfate kinase: MSY001_0565.

Modules complete in this genome:
* De novo purine biosynthesis, PRPP + glutamine => IMP (M00048)
* Adenine ribonucleotide biosynthesis, IMP => ADP,ATP (M00049)
* Guanine ribonucleotide biosynthesis, IMP => GDP,GTP (M00050)
* Deoxyribonucleotide biosynthesis, ADP/GDP/CDP/UDP => dATP/dGTP/dCTP/dUTP (M00053)
* PRPP biosynthesis, ribose-5P => PRPP (M00005)
